# Vitamin B6 metabolism - Haloprofundus sp. MHR1
KEGG pathway halm00750
Organism: Haloprofundus sp. MHR1 (Prokaryotes > Archaea > Methanobacteriota > Haloprofundus)
Derived from the reference map by orthology, which does not show that the pathway is active here.
Class: Metabolism > Metabolism of cofactors and vitamins

Reactions
* D-Ribose 5-phosphate + D-Glyceraldehyde 3-phosphate + L-Glutamine => Pyridoxal phosphate. D-Ribose 5-phosphate + D-Glyceraldehyde 3-phosphate + L-Glutamine <=> Pyridoxal phosphate + L-Glutamate + 3 H2O + Orthophosphate (R10089, EC 4.3.3.6). Catalysed by pyridoxal 5'-phosphate synthase pdxS subunit: pdxS (FCF25_03535); pyridoxal 5'-phosphate synthase pdxT subunit: pdxT (FCF25_08125).
* O-Phospho-4-hydroxy-L-threonine => 4-Hydroxy-L-threonine. O-Phospho-4-hydroxy-L-threonine + H2O <=> 4-Hydroxy-L-threonine + Orthophosphate (R05086, EC 4.2.3.1). Catalysed by threonine synthase: FCF25_06560, thrC (FCF25_07200), FCF25_08425, FCF25_11045.
* Pyridoxine <=> Pyridoxal. Pyridoxine + NADP+ <=> Pyridoxal + NADPH + H+ (R01708, EC 1.1.1.65). Catalysed by pyridoxine 4-dehydrogenase: FCF25_06055.

Modules complete in this genome
* Pyridoxal phosphate biosynthesis, R5P + glyceraldehyde-3P + glutamine => pyridoxal-P (M00916)
